# Aminoacyl-tRNA biosynthesis - Methanothrix harundinacea
KEGG pathway mhi00970
Organism: Methanothrix harundinacea (Prokaryotes > Archaea > Methanobacteriota > Methanothrix)
Projected from a reference pathway through KEGG orthologs, so not all of it need apply to this organism.
Class: Genetic Information Processing > Translation

## Reactions
L-Tyrosine => L-Tyrosyl-tRNA(Tyr). ATP + L-Tyrosine + tRNA(Tyr) <=> AMP + Diphosphate + L-Tyrosyl-tRNA(Tyr) (R02918, EC 6.1.1.1). Catalysed by tyrosyl-tRNA synthetase: Mhar_1199.
L-Alanine => L-Alanyl-tRNA. ATP + L-Alanine + tRNA(Ala) <=> AMP + Diphosphate + L-Alanyl-tRNA (R03038, EC 6.1.1.7). Catalysed by alanyl-tRNA synthetase: Mhar_1877.
L-Arginine => L-Arginyl-tRNA(Arg). ATP + L-Arginine + tRNA(Arg) <=> AMP + Diphosphate + L-Arginyl-tRNA(Arg) (R03646, EC 6.1.1.19). Catalysed by arginyl-tRNA synthetase: Mhar_1973.
L-Aspartate => L-Aspartyl-tRNA(Asn). ATP + L-Aspartate + tRNA(Asn) <=> AMP + Diphosphate + L-Aspartyl-tRNA(Asn) (R03647, EC 6.1.1.23). Catalysed by nondiscriminating aspartyl-tRNA synthetase: Mhar_0069.
L-Asparaginyl-tRNA(Asn) => L-Aspartyl-tRNA(Asn). L-Asparaginyl-tRNA(Asn) + L-Glutamate + Orthophosphate + ADP <=> L-Aspartyl-tRNA(Asn) + L-Glutamine + ATP + H2O (R04212, EC 6.3.5.6). Catalysed by aspartyl-tRNA(Asn)/glutamyl-tRNA(Gln) amidotransferase subunit A: Mhar_0305; aspartyl-tRNA(Asn)/glutamyl-tRNA(Gln) amidotransferase subunit B: Mhar_0306; aspartyl-tRNA(Asn)/glutamyl-tRNA(Gln) amidotransferase subunit C: Mhar_0304.
Glutaminyl-tRNA => L-Glutamyl-tRNA(Gln). Glutaminyl-tRNA + L-Glutamate + Orthophosphate + ADP <=> L-Glutamyl-tRNA(Gln) + L-Glutamine + ATP + H2O (R03905, EC 6.3.5.7). Catalysed by aspartyl-tRNA(Asn)/glutamyl-tRNA(Gln) amidotransferase subunit A: Mhar_0305; aspartyl-tRNA(Asn)/glutamyl-tRNA(Gln) amidotransferase subunit B: Mhar_0306; aspartyl-tRNA(Asn)/glutamyl-tRNA(Gln) amidotransferase subunit C: Mhar_0304; glutamyl-tRNA(Gln) amidotransferase subunit E: Mhar_0400; glutamyl-tRNA(Gln) amidotransferase subunit D: Mhar_1180.
Glycine => Glycyl-tRNA(Gly). ATP + Glycine + tRNA(Gly) <=> AMP + Diphosphate + Glycyl-tRNA(Gly) (R03654, EC 6.1.1.14). Catalysed by glycyl-tRNA synthetase: Mhar_0277.
L-Histidine => L-Histidyl-tRNA(His). ATP + L-Histidine + tRNA(His) <=> AMP + Diphosphate + L-Histidyl-tRNA(His) (R03655, EC 6.1.1.21). Catalysed by histidyl-tRNA synthetase: Mhar_0354.
L-Isoleucine => L-Isoleucyl-tRNA(Ile). ATP + L-Isoleucine + tRNA(Ile) <=> AMP + Diphosphate + L-Isoleucyl-tRNA(Ile) (R03656, EC 6.1.1.5). Catalysed by isoleucyl-tRNA synthetase: Mhar_1785.
L-Leucine => L-Leucyl-tRNA. ATP + L-Leucine + tRNA(Leu) <=> AMP + Diphosphate + L-Leucyl-tRNA (R03657, EC 6.1.1.4). Catalysed by leucyl-tRNA synthetase: Mhar_1753.
L-Lysine => L-Lysyl-tRNA. ATP + L-Lysine + tRNA(Lys) <=> AMP + Diphosphate + L-Lysyl-tRNA (R03658, EC 6.1.1.6). Catalysed by lysyl-tRNA synthetase, class I: Mhar_0120.
L-Methionine => L-Methionyl-tRNA. ATP + L-Methionine + tRNA(Met) <=> AMP + Diphosphate + L-Methionyl-tRNA (R03659, EC 6.1.1.10). Catalysed by methionyl-tRNA synthetase: Mhar_0444.
L-Phenylalanine => L-Phenylalanyl-tRNA(Phe). ATP + L-Phenylalanine + tRNA(Phe) <=> AMP + Diphosphate + L-Phenylalanyl-tRNA(Phe) (R03660, EC 6.1.1.20). Catalysed by phenylalanyl-tRNA synthetase alpha chain: Mhar_0542; phenylalanyl-tRNA synthetase beta chain: Mhar_0543.
L-Proline => L-Prolyl-tRNA(Pro). ATP + L-Proline + tRNA(Pro) <=> AMP + Diphosphate + L-Prolyl-tRNA(Pro) (R03661, EC 6.1.1.15). Catalysed by prolyl-tRNA synthetase: Mhar_1057.
L-Serine => L-Seryl-tRNA(Ser). ATP + L-Serine + tRNA(Ser) <=> AMP + Diphosphate + L-Seryl-tRNA(Ser) (R03662, EC 6.1.1.11). Catalysed by seryl-tRNA synthetase: Mhar_0147.
L-Threonine => L-Threonyl-tRNA(Thr). ATP + L-Threonine + tRNA(Thr) <=> AMP + Diphosphate + L-Threonyl-tRNA(Thr) (R03663, EC 6.1.1.3). Catalysed by threonyl-tRNA synthetase: Mhar_1305.
L-Tryptophan => L-Tryptophanyl-tRNA(Trp). ATP + L-Tryptophan + tRNA(Trp) <=> AMP + Diphosphate + L-Tryptophanyl-tRNA(Trp) (R03664, EC 6.1.1.2). Catalysed by tryptophanyl-tRNA synthetase: Mhar_0416.
L-Valine => L-Valyl-tRNA(Val). ATP + L-Valine + tRNA(Val) <=> AMP + Diphosphate + L-Valyl-tRNA(Val) (R03665, EC 6.1.1.9). Catalysed by valyl-tRNA synthetase: Mhar_0033.
L-Aspartate => L-Aspartyl-tRNA(Asp). tRNA(Asp) + L-Aspartate + ATP <=> L-Aspartyl-tRNA(Asp) + Diphosphate + AMP (R05577, EC 6.1.1.23). Catalysed by nondiscriminating aspartyl-tRNA synthetase: Mhar_0069.
L-Glutamate => L-Glutamyl-tRNA(Glu). tRNA(Glu) + L-Glutamate + ATP <=> L-Glutamyl-tRNA(Glu) + Diphosphate + AMP (R05578, EC 6.1.1.17). Catalysed by glutamyl-tRNA synthetase: Mhar_1247.
L-Serine => L-Seryl-tRNA(Sec). ATP + L-Serine + tRNA(Sec) <=> AMP + Diphosphate + L-Seryl-tRNA(Sec) (R08218, EC 6.1.1.11). Catalysed by seryl-tRNA synthetase: Mhar_0147.
O-Phospho-L-serine => O-Phosphoseryl-tRNA(Cys). O-Phospho-L-serine + tRNA(Cys) + ATP <=> O-Phosphoseryl-tRNA(Cys) + Diphosphate + AMP (R08576, EC 6.1.1.27). Catalysed by O-phosphoseryl-tRNA synthetase: Mhar_0928.
O-Phosphoseryl-tRNA(Cys) => L-Cysteinyl-tRNA(Cys). O-Phosphoseryl-tRNA(Cys) + Hydrogen sulfide <=> L-Cysteinyl-tRNA(Cys) + Orthophosphate (R08577, EC 2.5.1.73). Catalysed by Sep-tRNA:Cys-tRNA synthetase: Mhar_0427.

## Other genes on the map
Mhar_0742: tRNA-Ala [K14218]
Mhar_1054: tRNA-Ala [K14218]
Mhar_1243: tRNA-Ala [K14218]
Mhar_0873: tRNA-Arg [K14219]
Mhar_0995: tRNA-OTHER [K14219]
Mhar_2155: tRNA-Arg [K14219]
Mhar_0492: tRNA-Asn [K14220]
Mhar_2137: tRNA-Asp [K14221]
Mhar_0744: tRNA-Cys [K14222]
Mhar_0129: tRNA-Gln [K14223]
Mhar_0551: tRNA-Gln [K14223]
Mhar_0550: tRNA-Glu [K14224]
Mhar_1671: tRNA-Glu [K14224]
Mhar_0225: tRNA-Gly [K14225]
Mhar_0426: tRNA-Gly [K14225]
Mhar_2088: tRNA-Gly [K14225]
Mhar_1833: tRNA-His [K14226]
Mhar_0537: tRNA-Ile [K14227]
Mhar_0104: tRNA-Leu [K14228]
Mhar_0809: tRNA-Leu [K14228]
Mhar_1188: tRNA-Leu [K14228]
Mhar_1572: tRNA-Leu [K14228]
Mhar_2306: tRNA-Leu [K14228]
Mhar_0379: tRNA-Lys [K14229]
Mhar_1515: tRNA-Lys [K14229]
Mhar_0493: tRNA-Met [K14230]
Mhar_1905: tRNA-Met [K14230]
Mhar_0271: tRNA-Phe [K14231]
Mhar_0979: tRNA-OTHER [K14232]
Mhar_1208: tRNA-OTHER [K14232]
Mhar_1211: tRNA-OTHER [K14232]
Mhar_1532: tRNA-Pro [K14232]
Mhar_0545: tRNA-Ser [K14233]
Mhar_0489: tRNA-Thr [K14234]
Mhar_1516: tRNA-Trp [K14235]
Mhar_2136: tRNA-Tyr [K14236]
Mhar_0272: tRNA-Val [K14237]
Mhar_1680: tRNA-Val [K14237]
Mhar_2351: tRNA-Val [K14237]
